Organism: Citrus clementina
Source: MapMan bin assignment (PLAZA 5.0)

Scaffold component A (3):
LOC18045261, LOC18048517, LOC18047517

Regulatory component B (3):
LOC18037767 LOC18046104 LOC18054394

Regulatory component B1 (9):
LOC18050930, LOC18043765, LOC18055301, LOC18043316, LOC18033808, LOC18039032, LOC18053592, LOC18055645, LOC18044291

Regulatory component B2 (4):
LOC18032360, LOC18049325, LOC18032467, LOC18047383

Catalytic component C (4):
- LOC18038514 (serine/threonine-protein phosphatase PP2A-4 catalytic subunit)
- LOC18044251 (serine/threonine-protein phosphatase PP2A catalytic subunit)
- LOC18049473 (serine/threonine-protein phosphatase PP2A catalytic subunit)
- LOC18051923 (serine/threonine-protein phosphatase PP2A-4 catalytic subunit)

MapMan bin: Protein modification > phosphorylation > protein serine/threonine phosphatase superfamily > PPP Fe-Zn-dependent phosphatase families > PP2A-class  phosphatase complexes
Identifier: 18.4.25.1.2
Parent bin: Protein modification > phosphorylation > protein serine/threonine phosphatase superfamily > PPP Fe-Zn-dependent phosphatase families
Child terms with annotated genes: Protein modification > phosphorylation > protein serine/threonine phosphatase superfamily > PPP Fe-Zn-dependent phosphatase families > PP2A-class  phosphatase complexes > scaffold component A (3); Protein modification > phosphorylation > protein serine/threonine phosphatase superfamily > PPP Fe-Zn-dependent phosphatase families > PP2A-class  phosphatase complexes > regulatory component B (3); Protein modification > phosphorylation > protein serine/threonine phosphatase superfamily > PPP Fe-Zn-dependent phosphatase families > PP2A-class  phosphatase complexes > regulatory component B1 (9); Protein modification > phosphorylation > protein serine/threonine phosphatase superfamily > PPP Fe-Zn-dependent phosphatase families > PP2A-class  phosphatase complexes > regulatory component B2 (4); Protein modification > phosphorylation > protein serine/threonine phosphatase superfamily > PPP Fe-Zn-dependent phosphatase families > PP2A-class  phosphatase complexes > catalytic component C (4)
